Aminobenzoate degradation - Legionella sainthelensi
KEGG pathway lsh00627
Organism: Legionella sainthelensi (Prokaryotes > Bacteria > other Gammaproteobacteria > Legionella)
Projected from a reference pathway through KEGG orthologs, so not all of it need apply to this organism.
Class: Metabolism > Xenobiotics biodegradation and metabolism

## Reactions
- Benzoyl phosphate => Benzoate. Benzoyl phosphate + H2O <=> Benzoate + Orthophosphate (R01421, EC 3.6.1.7). Catalysed by acylphosphatase: CAB17_09385.
- Phenol => 4-Hydroxybenzoate. 4-Hydroxybenzoate <=> Phenol + CO2 (R01238, EC 4.1.1.61). Catalysed by flavin prenyltransferase: CAB17_02130, CAB17_14440.
- Benzamide => Benzoate. Benzamide + H2O <=> Benzoate + Ammonia (R05590, EC 3.5.1.4). Catalysed by amidase: CAB17_12500, CAB17_13755, CAB17_13775.
